Pathway: Toluene degradation - Mucilaginibacter ginsenosidivorans
KEGG pathway mgin00623
Organism: Mucilaginibacter ginsenosidivorans (Prokaryotes > Bacteria > Bacteroidota > Mucilaginibacter)
Genes are placed on KEGG's reference pathway by orthology. The organism may not use every step.
Class: Metabolism > Xenobiotics biodegradation and metabolism

Reactions
- 3-Chloro-2-methyldienelactone => 3-Chloro-2-methylmaleylacetate. 3-Chloro-2-methyldienelactone + H2O <=> 3-Chloro-2-methylmaleylacetate (R09220, EC 3.1.1.45). Catalysed by carboxymethylenebutenolidase: FRZ54_04005, FRZ54_05690.
- 2-Chloro-5-methyl-cis-dienelactone => 2-Chloro-5-methylmaleylacetate. 2-Chloro-5-methyl-cis-dienelactone + H2O <=> 2-Chloro-5-methylmaleylacetate (R09222, EC 3.1.1.45). Catalysed by carboxymethylenebutenolidase: FRZ54_04005, FRZ54_05690.
